1,4-dihydroxy-2-naphthoate biosynthesis in Hymenobacter polaris

Class: Quinol/quinone metabolism. Proteins placed by automatic annotation (unreviewed entries).

Sub-pathway: 1,4-dihydroxy-2-naphthoate from chorismate
Step 2 of 7: 2-succinyl-5-enolpyruvyl-6-hydroxy-3-cyclohexene-1-carboxylic-acid synthase (EC 2.2.1.9). Genes: menD (HHL22_07005, A0A7Y0FLZ6)
  isochorismate + 2-oxoglutarate + H(+) = 5-enolpyruvoyl-6-hydroxy-2-succinyl-cyclohex-3-ene-1-carboxylate + CO2 [RHEA:25593]
Step 6 of 7: 1,4-dihydroxy-2-naphthoyl-CoA synthase (EC 4.1.3.36). Genes: menB (HHL22_07010, A0A7Y0AD17)
  2-succinylbenzoyl-CoA + H(+) = 1,4-dihydroxy-2-naphthoyl-CoA + H2O [RHEA:26562]
